MapMan bin: Protein biosynthesis > ribosome biogenesis > rRNA biosynthesis > post-transcriptional rRNA modification > methylation > C/D small nucleolar ribonucleoprotein (snoRNP) rRNA methylation complex > component Snu13
Species: Avicennia marina
Database: MapMan bin assignment (PLAZA 5.0)
Identifier: 17.1.1.2.1.5.4
Parent bin: Protein biosynthesis > ribosome biogenesis > rRNA biosynthesis > post-transcriptional rRNA modification > methylation > C/D small nucleolar ribonucleoprotein (snoRNP) rRNA methylation complex

Genes assigned to this bin (3):
- MSTRG.18022
- MSTRG.12795
- MSTRG.20938
